Organism: Endomicrobium proavitum Rsa215, genome GCF_001027545.1 (Other_Bacteria); 15 of 20 orthologous groups of one pathway present.

- PurF, Glutamine phosphoribosylpyrophosphate amidotransferase (COG0034; EC 2.4.2.14): Epro_RS01920 (WP_052570068.1, 456 aa)
- PurD, Phosphoribosylamine-glycine ligase (COG0151; EC 6.3.4.13): Epro_RS03285 (WP_052570552.1, 424 aa)
- PurN, Folate-dependent phosphoribosylglycinamide formyltransferase (COG0299; EC 2.1.2.2): Epro_RS03240 (WP_052570537.1, 201 aa)
- PurL1, Phosphoribosylformylglycinamidine (FGAM) synthase, synthetase domain (COG0046; EC 6.3.5.3): Epro_RS03295 (WP_144412036.1, 802 aa)
- PurL2, Phosphoribosylformylglycinamidine (FGAM) synthase, glutamine amidotransferase domain (COG0047; EC 6.3.5.3): Epro_RS03290 (WP_052570553.1, 259 aa)
- PurS, Phosphoribosylformylglycinamidine (FGAM) synthase, PurS subunit (COG1828; EC 6.3.5.3): Epro_RS03300 (WP_052570556.1, 157 aa)
- PurM, Phosphoribosylaminoimidazole (AIR) synthetase (COG0150; EC 6.3.3.1): Epro_RS05320 (WP_052570958.1, 388 aa)
- PurE, Phosphoribosylcarboxyaminoimidazole (NCAIR) mutase (COG0041; EC 5.4.99.18): Epro_RS03280 (WP_052570550.1, 178 aa)
- PurC, Phosphoribosylaminoimidazole-succinocarboxamide (SAICAR) synthase (COG0152; EC 6.3.2.6): Epro_RS03305 (WP_052571571.1, 292 aa)
- PurB, Adenylosuccinate lyase (COG0015; EC 4.3.2.2): Epro_RS03235 (WP_052570535.1, 432 aa)
- PurH, Phosphoribosylaminoimidazolecarboxamide formyltransferase (AICAR transformylase) (COG0138; EC 2.1.2.3): Epro_RS02560 (WP_052570294.1, 518 aa)
- PurA, Adenylosuccinate synthase (COG0104; EC 6.3.4.4): Epro_RS03385 (WP_052570584.1, 428 aa)
- GuaB, IMP dehydrogenase/GMP reductase (COG0516; EC 1.1.1.205): Epro_RS06130 (WP_052571238.1, 489 aa)
- GuaA1, GMP synthase, glutamine amidotransferase domain (COG0518; EC 6.3.5.2): Epro_RS03350 (WP_052570572.1, 509 aa)
- GuaA2, GMP synthase, PP-ATPase domain/subunit (COG0519; EC 6.3.5.2): Epro_RS03350 (WP_052570572.1, 509 aa)
Not found in this genome: PurT (COG0027), PurU (COG0788), PurK (COG0026), PurP (COG1759), PurO (COG3363)

Pathway or system: Purine biosynthesis.
